EMBL GEMs Flavobacterium crassostreae LPB0076: Fatty Acid Metabolism
Organism: Flavobacterium crassostreae LPB0076
3 reactions.
The model file names no subsystems; reactions are grouped by the subsystem or pathway that their identifiers have in BiGG, VMH, KEGG or MetaCyc, so a group may be only a fragment of its pathway.

1. Fatty acid oxidation (tetradecanoate)
   ATP + 7 CoA + 6 FAD + 6 H2O + 6 NAD+ + Tetradecanoate (n-C14:0) → 7 Acetyl-CoA + AMP + 6 FADH2 + 6 H+ + 6 NADH + Diphosphate  (cytosol)

2. FAO10
   ATP + 9 CoA + 7 FAD + 8 H2O + 8 NAD+ + Octadecenoate (n-C18:1) → 9 Acetyl-CoA + AMP + 7 FADH2 + 8 H+ + 8 NADH + Diphosphate  (cytosol)

3. Fatty acid oxidation (octadecanoate)
   ATP + 9 CoA + 8 FAD + 8 H2O + 8 NAD+ + Octadecanoate (n-C18:0) → 9 Acetyl-CoA + AMP + 8 FADH2 + 8 H+ + 8 NADH + Diphosphate  (cytosol)